(R)-pantothenate biosynthesis in Microbulbifer rhizosphaerae

Class: Cofactor biosynthesis. Proteins placed by automatic annotation (unreviewed entries).

Sub-pathway: (R)-pantoate from 3-methyl-2-oxobutanoate
Step 1 of 2: 3-methyl-2-oxobutanoate hydroxymethyltransferase (EC 2.1.2.11). Genes: panB (FHS09_000418, A0A7W4W8D6)
  (6R)-5,10-methylene-5,6,7,8-tetrahydrofolate + 3-methyl-2-oxobutanoate + H2O = 2-dehydropantoate + (6S)-5,6,7,8-tetrahydrofolate [RHEA:11824]

Sub-pathway: beta-alanine from L-aspartate
Step 1 of 1: aspartate 1-decarboxylase (EC 4.1.1.11). Genes: panD (FHS09_003524, A0A7W4WEB9)
  L-aspartate + H(+) = beta-alanine + CO2 [RHEA:19497]

Sub-pathway: (R)-pantothenate from (R)-pantoate and beta-alanine
Step 1 of 1: pantoate--beta-alanine ligase (AMP-forming) (EC 6.3.2.1). Genes: panC (FHS09_003525, A0A7W4WFI5)
  (R)-pantoate + beta-alanine + ATP = (R)-pantothenate + AMP + diphosphate + H(+) [RHEA:10912]
